Glycosphingolipid metabolism
Organism: Pan troglodytes. WikiPathways WP5292.
This pathway was inferred from Homo sapiens pathway WP5292.gpml (WP5292_r141861) with a 96.0% conversion rate.
Classified as: ganglioside metabolic pathway; lipid metabolic pathway; sphingolipid biosynthetic pathway

Glycosphingolipid metabolism, based on sphingomap. Initial top level pathway

Interactions (the order is not curated; it follows the arrows of the diagram):
1. GlcCer => Ceramide (catalysed by (GBA3, GBA (GBA1), GBA2); Rhea 13270; EC:3.2.1.45)
2. GlcCer => LacCer (catalysed by (B4GALT5, B4GALT6); Rhea 31496; EC:2.4.1.274)
3. Ceramide => GlcCer (catalysed by UGCG; Rhea 12089; EC:2.4.1.80)
4. Ceramide => GalCer (catalysed by UGT8; Rhea 13094; EC:2.4.1.47)
5. GalCer => Ceramide (catalysed by GALC; Rhea 14298; EC:3.2.1.46)
6. GalCer => SM4 (catalysed by GAL3ST1; Rhea 20614; EC:2.8.2.11; PMID 8830034)
7. GalCer => GM4 (catalysed by ST3GAL5; Rhea 47601; EC:2.4.3.9)
8. GalCer => CDG (catalysed by A4GALT; Rhea 60061)
9. SM4 => GalCer (catalysed by ARSA; Rhea 21301; EC:3.1.6.8)
10. CDG -> [Gala series]
11. LacCer => GlcCer (Rhea 48061; PMID 4522795)
12. LacCer => Lc3Cer (catalysed by B3GNT5; Rhea 13906; EC:2.4.1.206)
13. LacCer => Gb3 (catalysed by A4GALT; Rhea 11925; EC:2.4.1.228)
14. LacCer => SM3 (catalysed by GAL3ST1; Rhea 41737; EC:2.8.2.11; PMID 8830034)
15. LacCer => iGb3 (catalysed by A3GALT2; Rhea 42001; EC:2.4.1.87; PMID 10854427)
16. LacCer => GM3 (catalysed by ST3GAL5; Rhea 18418; EC:2.4.3.9)
17. LacCer => GA2 (catalysed by B4GALNT1; Rhea 47565; EC:2.4.1.92; PMID 7890749)
18. Lc3Cer => nLc4Cer (catalysed by (B4GALT3, B4GALT4); Rhea 31500; EC:2.4.1.275)
19. Lc3Cer => LM1 (catalysed by (B3GALT1, B3GALT2); Rhea 16046; EC:2.4.1.86)
20. nLc4Cer -> [Neolacto series]
21. LM1 -> [Lacto series]
22. Gb3 => LacCer (catalysed by GLA; Rhea 21113; EC:3.2.1.22; PMID 10838196)
23. Gb3 -> [Globo series]
24. iGb3 -> [isoGlobo series]
25. GM3 => LacCer (catalysed by (NEU4, NEU3); Rhea 47901; EC:3.2.1.18)
26. GM3 -> [Ganglio series]
27. GA2 -> [Ganglio series]

Genes and proteins (21): A3GALT2, NEU4, UGCG, A4GALT, GBA1, GLA, GALC, UGT8, B4GALT3, B4GALT5, B4GALT4, B3GALT1, GBA2, NEU3, B4GALNT1, ARSA, B3GNT5, GAL3ST1, B3GALT2, B4GALT6, ST3GAL5

Metabolites: GlcCer, GA2, nLc4Cer, GM4, LacCer, GalCer, Gb3, Ceramide, GM3, CDG, iGb3, LM1, SM4, SM3, Lc3Cer

Linked pathways: Lacto series; Neolacto series; Ganglio series; Globo series; Gala series; isoGlobo series
Literature for components:
- NEU4: PMID 15847605
- GLA: PMID 10838196
References:
- Yamashiro S et al. (1995) Substrate specificity of beta 1,4-N-acetylgalactosaminyltransferase in vitro and in cDNA-transfected cells. GM2/GD2 synthase efficiently generates asialo-GM2 in certain cells. J Biol Chem. PMID 7890749
- Kase R et al. (2000) Characterization of two alpha-galactosidase mutants (Q279E and R301Q) found in an atypical variant of Fabry disease. Biochim Biophys Acta. PMID 10838196
- Wenger DA et al. (1974) Globoid cell leukodystrophy: deficiency of lactosyl ceramide beta-galactosidase. Proc Natl Acad Sci U S A. PMID 4522795
- Keusch JJ et al. (2000) Expression cloning of a new member of the ABO blood group glycosyltransferases, iGb3 synthase, that directs the synthesis of isoglobo-glycosphingolipids. J Biol Chem. PMID 10854427
- Merril AH Jr (2005) SphinGOMAP--a web-based biosynthetic pathway map of sphingolipids and glycosphingolipids. Glycobiology. PMID 15938018
- Yamaguchi K et al. (2005) Evidence for mitochondrial localization of a novel human sialidase (NEU4). Biochem J. PMID 15847605
- Honke K et al. (1996) Purification and characterization of 3'-phosphoadenosine-5'-phosphosulfate:GalCer sulfotransferase from human renal cancer cells. J Biochem. PMID 8830034